Alanine, aspartate and glutamate metabolism - Peptostreptococcus anaerobius
KEGG pathway panb00250
Organism: Peptostreptococcus anaerobius (Prokaryotes > Bacteria > Clostridia > Peptostreptococcus)
Projected from a reference pathway through KEGG orthologs, so not all of it need apply to this organism.
Only part of this genome's gene assignments is listed here.
Class: Metabolism > Amino acid metabolism

[Reactions]
L-Glutamate <=> Ammonia + 2-Oxoglutarate. L-Glutamate + NAD+ + H2O <=> 2-Oxoglutarate + Ammonia + NADH + H+ (R00243, EC 1.4.1.2). Catalysed by glutamate dehydrogenase: gluD (M1L67_01365).
L-Glutamate <=> Ammonia + 2-Oxoglutarate. L-Glutamate + NADP+ + H2O <=> 2-Oxoglutarate + Ammonia + NADPH + H+ (R00248, EC 1.4.1.13). Catalysed by glutamate synthase (NADPH) small chain: gltA (M1L67_04285).
L-Glutamine + 2-Oxoglutarate => L-Glutamate. 2 L-Glutamate + NADP+ <=> L-Glutamine + 2-Oxoglutarate + NADPH + H+ (R00114, EC 1.4.1.13). Catalysed by glutamate synthase (NADPH) small chain: gltA.
L-Glutamine => Ammonia + L-Glutamate. L-Glutamine + H2O <=> L-Glutamate + Ammonia (R00256, EC 6.3.5.5). Catalysed by carbamoyl-phosphate synthase large subunit: carB (M1L67_00970); carbamoyl-phosphate synthase small subunit: carA (M1L67_00965).
L-Glutamine => Carbamoyl phosphate. 2 ATP + L-Glutamine + HCO3- + H2O <=> 2 ADP + Orthophosphate + L-Glutamate + Carbamoyl phosphate (R00575, EC 6.3.5.5). Catalysed by carbamoyl-phosphate synthase large subunit: carB; carbamoyl-phosphate synthase small subunit: carA.
L-Glutamine => D-Glucosamine 6-phosphate. L-Glutamine + D-Fructose 6-phosphate <=> L-Glutamate + D-Glucosamine 6-phosphate (R00768, EC 2.6.1.16). Catalysed by glutamine---fructose-6-phosphate transaminase (isomerizing): glmS (M1L67_09210).
L-Glutamine => 5-Phosphoribosylamine. 5-Phosphoribosylamine + Diphosphate + L-Glutamate <=> L-Glutamine + 5-Phospho-alpha-D-ribose 1-diphosphate + H2O (R01072, EC 2.4.2.14). Catalysed by amidophosphoribosyltransferase: purF (M1L67_04105).
L-Aspartate => L-Asparagine. ATP + L-Aspartate + Ammonia <=> AMP + Diphosphate + L-Asparagine (R00483, EC 6.3.1.1). Catalysed by aspartate--ammonia ligase: asnA (M1L67_05455).
L-Asparagine => L-Aspartate. L-Asparagine + H2O <=> L-Aspartate + Ammonia (R00485, EC 3.5.1.1). Catalysed by L-asparaginase: M1L67_07850.
L-Aspartate <=> L-Asparagine. ATP + L-Aspartate + L-Glutamine + H2O <=> AMP + Diphosphate + L-Asparagine + L-Glutamate (R00578, EC 6.3.5.4). Catalysed by asparagine synthase (glutamine-hydrolysing): asnB (M1L67_04900).
N6-(1,2-Dicarboxyethyl)-AMP => Fumarate. N6-(1,2-Dicarboxyethyl)-AMP <=> Fumarate + AMP (R01083, EC 4.3.2.2). Catalysed by adenylosuccinate lyase: purB (M1L67_01665).
L-Aspartate => N-Carbamoyl-L-aspartate. Carbamoyl phosphate + L-Aspartate <=> Orthophosphate + N-Carbamoyl-L-aspartate (R01397, EC 2.1.3.2). Catalysed by aspartate carbamoyltransferase catalytic subunit: pyrB (M1L67_01390).
